Organism: Pisum sativum
Source: MapMan bin assignment (PLAZA 5.0)

Genes assigned to this bin (1):
- Psat3g098200

MapMan bin: RNA processing > organelle machinery > pre-mRNA splicing > plastidial RNA splicing > group-II intron splicing > CRS2-CAF splicing factor complexes > component CRS2
Identifier: 16.11.4.1.1.9.1
Parent bin: RNA processing > organelle machinery > pre-mRNA splicing > plastidial RNA splicing > group-II intron splicing > CRS2-CAF splicing factor complexes
